Organism: Physcomitrium patens
Source: MapMan bin assignment (MapMan store resource 542)

Genes assigned to this bin (2):
- pp3c23_440v3.1
- pp3c10_22080v3.1

MapMan bin: Secondary metabolism > terpenoids > methylerythritol phosphate (MEP) pathway > 4-hydroxy-3-methylbut-2-enyl diphosphate reductase
Identifier: 9.1.2.8
Parent bin: Secondary metabolism > terpenoids > methylerythritol phosphate (MEP) pathway
